# Cell wall organisation > hemicellulose > xylan > modification and degradation > endo-beta-1,4-xylanase

Organism: Calamus simplicifolius
Source: MapMan bin assignment (PLAZA 5.0)

Genes assigned to this bin (3):
- CALSI_Maker00002477
- CALSI_Maker00028021
- CALSI_Maker00051017

Identifier: 21.2.2.2.4
Parent bin: Cell wall organisation > hemicellulose > xylan > modification and degradation
